Organism: Setaria viridis
Source: PlantRegMap
Method: promoter scan with the factor's binding motif, no further support

Genes with the motif in their promoter (611):
Sevir.1G001800, Sevir.1G005900, Sevir.1G007500, Sevir.1G014800, Sevir.1G033100, Sevir.1G037900, Sevir.1G038300, Sevir.1G039100, Sevir.1G048900, Sevir.1G053800, Sevir.1G068400, Sevir.1G070100, Sevir.1G071400, Sevir.1G086900, Sevir.1G090400, Sevir.1G096000, Sevir.1G101400, Sevir.1G102600, Sevir.1G107200, Sevir.1G116400, Sevir.1G121100, Sevir.1G122100, Sevir.1G122400, Sevir.1G133100, Sevir.1G138400,
Sevir.1G140300, Sevir.1G148500, Sevir.1G169100, Sevir.1G189500, Sevir.1G189900, Sevir.1G195400, Sevir.1G196100, Sevir.1G205900, Sevir.1G207400, Sevir.1G208500, Sevir.1G210100, Sevir.1G211300, Sevir.1G213000, Sevir.1G233300, Sevir.1G235100, Sevir.1G242000, Sevir.1G246000, Sevir.1G249500, Sevir.1G254400, Sevir.1G262800, Sevir.1G269100, Sevir.1G280400, Sevir.1G289600, Sevir.1G290500, Sevir.1G290700,
Sevir.1G305600, Sevir.1G313900, Sevir.1G316700, Sevir.1G341700, Sevir.1G355100, Sevir.1G359800, Sevir.1G361900, Sevir.1G373400, Sevir.1G374900, Sevir.1G375400, Sevir.1G375700, Sevir.2G002500, Sevir.2G004600, Sevir.2G009700, Sevir.2G019500, Sevir.2G029200, Sevir.2G032700, Sevir.2G044000, Sevir.2G045200, Sevir.2G045300, Sevir.2G050000, Sevir.2G054400, Sevir.2G058800, Sevir.2G059900, Sevir.2G065300,
Sevir.2G090200, Sevir.2G093200, Sevir.2G093300, Sevir.2G094900, Sevir.2G099400, Sevir.2G100800, Sevir.2G107200, Sevir.2G117100, Sevir.2G120700, Sevir.2G121800, Sevir.2G125700, Sevir.2G140700, Sevir.2G141500, Sevir.2G141800, Sevir.2G146400, Sevir.2G148200, Sevir.2G151800, Sevir.2G157100, Sevir.2G158600, Sevir.2G166100, Sevir.2G170300, Sevir.2G170400, Sevir.2G172800, Sevir.2G177800, Sevir.2G180400,
Sevir.2G190200, Sevir.2G197900, Sevir.2G203900, Sevir.2G205700, Sevir.2G209000, Sevir.2G211100, Sevir.2G213300, Sevir.2G214200, Sevir.2G216500, Sevir.2G219900, Sevir.2G220000, Sevir.2G225000, Sevir.2G228000, Sevir.2G228500, Sevir.2G246600, Sevir.2G252700, Sevir.2G259900, Sevir.2G273000, Sevir.2G278500, Sevir.2G289500, Sevir.2G293200, Sevir.2G312600, Sevir.2G318000, Sevir.2G339600, Sevir.2G353200,
Sevir.2G356700, Sevir.2G359600, Sevir.2G380100, Sevir.2G387000, Sevir.2G400000, Sevir.2G405000, Sevir.2G405100, Sevir.2G405300, Sevir.2G408800, Sevir.2G416800, Sevir.2G423800, Sevir.2G426100, Sevir.2G437600, Sevir.2G440100, Sevir.2G442100, Sevir.2G442700, Sevir.2G449300, Sevir.2G450400, Sevir.3G001600, Sevir.3G002200, Sevir.3G003400, Sevir.3G005900, Sevir.3G017500, Sevir.3G034200, Sevir.3G041700,
Sevir.3G044200, Sevir.3G049400, Sevir.3G051100, Sevir.3G064600, Sevir.3G069000, Sevir.3G071300, Sevir.3G074900, Sevir.3G077600, Sevir.3G084300, Sevir.3G089900, Sevir.3G093200, Sevir.3G110900, Sevir.3G111300, Sevir.3G118500, Sevir.3G119200, Sevir.3G138600, Sevir.3G153000, Sevir.3G155000, Sevir.3G155100, Sevir.3G159900, Sevir.3G162800, Sevir.3G169300, Sevir.3G178100, Sevir.3G197000, Sevir.3G198000,
Sevir.3G204200, Sevir.3G210100, Sevir.3G223600, Sevir.3G239200, Sevir.3G241100, Sevir.3G241900, Sevir.3G245700, Sevir.3G250800, Sevir.3G251400, Sevir.3G253400, Sevir.3G253600, Sevir.3G261900, Sevir.3G262700, Sevir.3G268200, Sevir.3G278900, Sevir.3G279300, Sevir.3G285200, Sevir.3G286400, Sevir.3G287000, Sevir.3G301100, Sevir.3G316200, Sevir.3G321600, Sevir.3G327500, Sevir.3G334300, Sevir.3G337400,
Sevir.3G338200, Sevir.3G351300, Sevir.3G359800, Sevir.3G361700, Sevir.3G368400, Sevir.3G377500, Sevir.3G378900, Sevir.3G380300, Sevir.3G380400, Sevir.3G382500, Sevir.3G382700, Sevir.3G383500, Sevir.3G385400, Sevir.3G386400, Sevir.3G387000, Sevir.3G398200, Sevir.3G402700, Sevir.3G403900, Sevir.3G409300, Sevir.3G419000, Sevir.3G421300, Sevir.3G422000, Sevir.3G422600, Sevir.4G027600, Sevir.4G027700,
Sevir.4G033800, Sevir.4G034300, Sevir.4G041600, Sevir.4G042400, Sevir.4G044000, Sevir.4G045500, Sevir.4G045800, Sevir.4G048200, Sevir.4G052300, Sevir.4G057900, Sevir.4G069300, Sevir.4G070200, Sevir.4G072600, Sevir.4G080700, Sevir.4G086400, Sevir.4G091100, Sevir.4G092600, Sevir.4G093100, Sevir.4G112200, Sevir.4G114900, Sevir.4G115000, Sevir.4G120900, Sevir.4G127100, Sevir.4G135000, Sevir.4G138900,
Sevir.4G140700, Sevir.4G141500, Sevir.4G142400, Sevir.4G150400, Sevir.4G155600, Sevir.4G160500, Sevir.4G164500, Sevir.4G165700, Sevir.4G172900, Sevir.4G174200, Sevir.4G177900, Sevir.4G181000, Sevir.4G181400, Sevir.4G192900, Sevir.4G194300, Sevir.4G196500, Sevir.4G199400, Sevir.4G202500, Sevir.4G205800, Sevir.4G205900, Sevir.4G211100, Sevir.4G211200, Sevir.4G222000, Sevir.4G224200, Sevir.4G231900,
Sevir.4G244100, Sevir.4G244200, Sevir.4G252900, Sevir.4G255100, Sevir.4G259900, Sevir.4G262100, Sevir.4G292300, Sevir.4G298100, Sevir.4G303700, Sevir.5G002200, Sevir.5G009600, Sevir.5G031300, Sevir.5G032100, Sevir.5G040400, Sevir.5G043700, Sevir.5G046100, Sevir.5G048500, Sevir.5G063500, Sevir.5G073200, Sevir.5G079500, Sevir.5G088500, Sevir.5G108900, Sevir.5G109000, Sevir.5G121800, Sevir.5G142800,
Sevir.5G142900, Sevir.5G144600, Sevir.5G148200, Sevir.5G148800, Sevir.5G149100, Sevir.5G158100, Sevir.5G182900, Sevir.5G187800, Sevir.5G198200, Sevir.5G205500, Sevir.5G210100, Sevir.5G212200, Sevir.5G214500, Sevir.5G218800, Sevir.5G221000, Sevir.5G223700, Sevir.5G224100, Sevir.5G235000, Sevir.5G235400, Sevir.5G246200, Sevir.5G249300, Sevir.5G258700, Sevir.5G259900, Sevir.5G266000, Sevir.5G266600,
Sevir.5G273100, Sevir.5G279500, Sevir.5G281100, Sevir.5G309100, Sevir.5G310200, Sevir.5G311600, Sevir.5G311700, Sevir.5G313800, Sevir.5G323100, Sevir.5G339300, Sevir.5G344100, Sevir.5G344200, Sevir.5G347000, Sevir.5G361900, Sevir.5G366300, Sevir.5G374100, Sevir.5G388500, Sevir.5G418700, Sevir.5G424700, Sevir.5G430000, Sevir.5G437700, Sevir.5G438800, Sevir.5G463000, Sevir.5G465900, Sevir.5G466900,
Sevir.5G470000, Sevir.5G470100, Sevir.6G001600, Sevir.6G010100, Sevir.6G016100, Sevir.6G022300, Sevir.6G026000, Sevir.6G040000, Sevir.6G040400, Sevir.6G059400, Sevir.6G059800, Sevir.6G064300, Sevir.6G064400, Sevir.6G067100, Sevir.6G067200, Sevir.6G072500, Sevir.6G082000, Sevir.6G089400, Sevir.6G094500, Sevir.6G094900, Sevir.6G104300, Sevir.6G104500, Sevir.6G109500, Sevir.6G112400, Sevir.6G115700,
Sevir.6G121500, Sevir.6G125700, Sevir.6G148200, Sevir.6G148300, Sevir.6G150400, Sevir.6G150700, Sevir.6G150900, Sevir.6G153700, Sevir.6G163700, Sevir.6G172000, Sevir.6G180600, Sevir.6G183100, Sevir.6G193700, Sevir.6G208100, Sevir.6G208300, Sevir.6G216700, Sevir.6G217700, Sevir.6G230700, Sevir.6G240300, Sevir.6G245900, Sevir.6G246800, Sevir.6G249800, Sevir.6G251700, Sevir.6G259900, Sevir.7G008500,
Sevir.7G017800, Sevir.7G021200, Sevir.7G021300, Sevir.7G023100, Sevir.7G024700, Sevir.7G024800, Sevir.7G025300, Sevir.7G029900, Sevir.7G034100, Sevir.7G042400, Sevir.7G045200, Sevir.7G065000, Sevir.7G065900, Sevir.7G066500, Sevir.7G068700, Sevir.7G073000, Sevir.7G074200, Sevir.7G092600, Sevir.7G098200, Sevir.7G099100, Sevir.7G101000, Sevir.7G111400, Sevir.7G112500, Sevir.7G120000, Sevir.7G127000,
Sevir.7G136200, Sevir.7G148600, Sevir.7G150900, Sevir.7G157700, Sevir.7G165100, Sevir.7G166800, Sevir.7G171100, Sevir.7G185900, Sevir.7G188300, Sevir.7G199800, Sevir.7G208200, Sevir.7G209800, Sevir.7G215300, Sevir.7G218000, Sevir.7G220100, Sevir.7G226200, Sevir.7G238300, Sevir.7G243500, Sevir.7G258000, Sevir.7G258600, Sevir.7G270900, Sevir.7G279000, Sevir.7G291600, Sevir.7G293200, Sevir.7G293300,
Sevir.7G297500, Sevir.7G299000, Sevir.7G300100, Sevir.7G316700, Sevir.7G320500, Sevir.7G323100, Sevir.7G324500, Sevir.7G326100, Sevir.7G327500, Sevir.7G330300, Sevir.7G339900, Sevir.8G007400, Sevir.8G008300, Sevir.8G018100, Sevir.8G020200, Sevir.8G027500, Sevir.8G028400, Sevir.8G035400, Sevir.8G048400, Sevir.8G049000, Sevir.8G051100, Sevir.8G058800, Sevir.8G066900, Sevir.8G067200, Sevir.8G067700,
Sevir.8G072100, Sevir.8G072200, Sevir.8G074700, Sevir.8G075700, Sevir.8G088900, Sevir.8G089400, Sevir.8G104500, Sevir.8G112100, Sevir.8G122000, Sevir.8G126500, Sevir.8G132100, Sevir.8G141700, Sevir.8G144300, Sevir.8G146100, Sevir.8G156600, Sevir.8G158300, Sevir.8G158500, Sevir.8G158800, Sevir.8G164100, Sevir.8G180300, Sevir.8G182800, Sevir.8G186900, Sevir.8G188600, Sevir.8G191600, Sevir.8G193300,
Sevir.8G194400, Sevir.8G194600, Sevir.8G195900, Sevir.8G202100, Sevir.8G202200, Sevir.8G212100, Sevir.8G220500, Sevir.8G223400, Sevir.8G227500, Sevir.8G231100, Sevir.8G251700, Sevir.8G252900, Sevir.8G254400, Sevir.8G254500, Sevir.8G256900, Sevir.8G257700, Sevir.9G001200, Sevir.9G003600, Sevir.9G010900, Sevir.9G014500, Sevir.9G016500, Sevir.9G019200, Sevir.9G019300, Sevir.9G044100, Sevir.9G046500,
Sevir.9G049800, Sevir.9G056600, Sevir.9G061300, Sevir.9G062600, Sevir.9G069300, Sevir.9G075800, Sevir.9G081600, Sevir.9G086100, Sevir.9G101200, Sevir.9G101700, Sevir.9G117100, Sevir.9G119300, Sevir.9G128000, Sevir.9G135100, Sevir.9G144800, Sevir.9G146100, Sevir.9G148500, Sevir.9G154800, Sevir.9G177000, Sevir.9G182500, Sevir.9G198600, Sevir.9G201300, Sevir.9G205200, Sevir.9G205500, Sevir.9G211400,
Sevir.9G221400, Sevir.9G247000, Sevir.9G256200, Sevir.9G264700, Sevir.9G286400, Sevir.9G294500, Sevir.9G300300, Sevir.9G301500, Sevir.9G303100, Sevir.9G303300, Sevir.9G304500, Sevir.9G312500, Sevir.9G313600, Sevir.9G314300, Sevir.9G334500, Sevir.9G343500, Sevir.9G345300, Sevir.9G353300, Sevir.9G354800, Sevir.9G358600, Sevir.9G360300, Sevir.9G364300, Sevir.9G371500, Sevir.9G381500, Sevir.9G396400,
Sevir.9G396600, Sevir.9G399000, Sevir.9G403600, Sevir.9G405700, Sevir.9G431800, Sevir.9G434100, Sevir.9G439900, Sevir.9G453400, Sevir.9G458500, Sevir.9G465400, Sevir.9G468400, Sevir.9G480100, Sevir.9G480400, Sevir.9G481200, Sevir.9G490400, Sevir.9G491800, Sevir.9G506800, Sevir.9G510500, Sevir.9G528000, Sevir.9G533300, Sevir.9G535600, Sevir.9G539100, Sevir.9G550700, Sevir.9G556900, Sevir.9G562200,
Sevir.9G567200, Sevir.9G575400, Sevir.9G579400, Sevir.9G579500, Sevir.J001400, Sevir.J004300, Sevir.J004500, Sevir.J004600, Sevir.J004700, Sevir.J006400, Sevir.J010500

Regulon: Sevir.5G264800 targets
